Organism: Aquilegia coerulea
Source: PlantRegMap
Method: promoter scan with the factor's binding motif, no further support

Genes with the motif in their promoter (988):
Aqcoe3G027200, Aqcoe3G059900, Aqcoe1G053300, Aqcoe7G014600, Aqcoe4G140700, Aqcoe3G073900, Aqcoe7G137700, Aqcoe5G111400, Aqcoe7G245200, Aqcoe5G121700, Aqcoe1G376500, Aqcoe7G215100, Aqcoe4G040100, Aqcoe5G465000, Aqcoe1G394500, Aqcoe6G328700, Aqcoe5G054400, Aqcoe5G015800, Aqcoe2G346900, Aqcoe3G183400, Aqcoe3G035300, Aqcoe7G423500, Aqcoe5G292800, Aqcoe1G350400, Aqcoe7G000700,
Aqcoe4G097300, Aqcoe6G132900, Aqcoe4G182200, Aqcoe2G187300, Aqcoe7G180000, Aqcoe2G052200, Aqcoe3G321600, Aqcoe3G420700, Aqcoe7G043000, Aqcoe6G178100, Aqcoe7G368600, Aqcoe4G001100, Aqcoe6G296000, Aqcoe1G276100, Aqcoe2G324000, Aqcoe2G256700, Aqcoe5G130600, Aqcoe3G309000, Aqcoe4G095400, Aqcoe7G005600, Aqcoe5G067800, Aqcoe3G299600, Aqcoe5G049100, Aqcoe7G154000, Aqcoe7G216400,
Aqcoe3G123900, Aqcoe1G503600, Aqcoe7G436900, Aqcoe6G168600, Aqcoe4G025300, Aqcoe5G039400, Aqcoe6G052100, Aqcoe3G009600, Aqcoe3G218200, Aqcoe6G183300, Aqcoe1G223100, Aqcoe1G002000, Aqcoe1G351300, Aqcoe2G364900, Aqcoe2G088900, Aqcoe3G245500, Aqcoe2G003100, Aqcoe1G416100, Aqcoe6G325700, Aqcoe4G021900, Aqcoe6G324100, Aqcoe7G007100, Aqcoe7G050600, Aqcoe5G241200, Aqcoe1G177200,
Aqcoe5G404200, Aqcoe1G351500, Aqcoe2G173300, Aqcoe7G273100, Aqcoe7G424200, Aqcoe3G048500, Aqcoe7G031600, Aqcoe7G059600, Aqcoe4G217000, Aqcoe1G065900, Aqcoe3G002500, Aqcoe7G296400, Aqcoe7G135600, Aqcoe5G401500, Aqcoe3G160400, Aqcoe2G120000, Aqcoe5G186500, Aqcoe3G010100, Aqcoe3G328000, Aqcoe2G123200, Aqcoe2G099500, Aqcoe2G156500, Aqcoe6G006400, Aqcoe4G184100, Aqcoe5G298700,
Aqcoe1G472200, Aqcoe1G081200, Aqcoe7G034300, Aqcoe6G323900, Aqcoe5G076700, Aqcoe5G126100, Aqcoe4G068400, Aqcoe1G058300, Aqcoe3G316400, Aqcoe1G344600, Aqcoe1G141900, Aqcoe7G181700, Aqcoe7G073000, Aqcoe4G183800, Aqcoe3G120300, Aqcoe1G138400, Aqcoe6G208700, Aqcoe7G019100, Aqcoe5G352800, Aqcoe3G302800, Aqcoe2G184700, Aqcoe5G074900, Aqcoe3G231900, Aqcoe4G231000, Aqcoe3G429100,
Aqcoe7G104900, Aqcoe7G106600, Aqcoe5G423400, Aqcoe4G284100, Aqcoe1G108300, Aqcoe6G102500, Aqcoe7G152900, Aqcoe7G052400, Aqcoe3G416000, Aqcoe5G233900, Aqcoe5G292100, Aqcoe6G301700, Aqcoe2G431500, Aqcoe4G038400, Aqcoe7G054200, Aqcoe7G390800, Aqcoe3G075100, Aqcoe3G313300, Aqcoe0041s0004, Aqcoe1G148300, Aqcoe2G138100, Aqcoe4G115100, Aqcoe6G017500, Aqcoe5G088000, Aqcoe5G235100,
Aqcoe4G040200, Aqcoe1G296100, Aqcoe7G416500, Aqcoe4G077700, Aqcoe5G253000, Aqcoe7G212200, Aqcoe2G020900, Aqcoe0041s0005, Aqcoe4G123600, Aqcoe6G026500, Aqcoe2G297400, Aqcoe1G196200, Aqcoe2G016200, Aqcoe6G291500, Aqcoe3G021500, Aqcoe7G246400, Aqcoe2G315200, Aqcoe6G300100, Aqcoe4G138200, Aqcoe5G068400, Aqcoe5G113500, Aqcoe2G097100, Aqcoe7G072100, Aqcoe7G115200, Aqcoe5G117700,
Aqcoe3G420600, Aqcoe3G051200, Aqcoe7G401100, Aqcoe6G216700, Aqcoe2G411200, Aqcoe6G068200, Aqcoe5G445000, Aqcoe7G254200, Aqcoe3G295200, Aqcoe1G330100, Aqcoe6G168500, Aqcoe7G118200, Aqcoe5G190400, Aqcoe7G365900, Aqcoe4G000500, Aqcoe7G087900, Aqcoe0370s0001, Aqcoe1G288000, Aqcoe3G157500, Aqcoe2G364800, Aqcoe7G223400, Aqcoe2G315500, Aqcoe1G176100, Aqcoe7G000300, Aqcoe7G340200,
Aqcoe1G383900, Aqcoe4G115900, Aqcoe3G074000, Aqcoe1G381100, Aqcoe3G382400, Aqcoe5G475700, Aqcoe3G299500, Aqcoe1G401500, Aqcoe1G205400, Aqcoe7G254000, Aqcoe7G111200, Aqcoe4G240800, Aqcoe1G289500, Aqcoe1G320500, Aqcoe1G251700, Aqcoe6G060800, Aqcoe7G430500, Aqcoe2G298500, Aqcoe1G183000, Aqcoe3G399800, Aqcoe1G471300, Aqcoe2G184900, Aqcoe6G040400, Aqcoe2G355900, Aqcoe1G346900,
Aqcoe7G079100, Aqcoe1G011000, Aqcoe5G083000, Aqcoe5G259900, Aqcoe3G277000, Aqcoe3G118500, Aqcoe7G197300, Aqcoe5G073000, Aqcoe2G292300, Aqcoe6G070200, Aqcoe1G499100, Aqcoe1G204700, Aqcoe5G075700, Aqcoe2G337800, Aqcoe1G084900, Aqcoe2G311800, Aqcoe5G372400, Aqcoe2G105200, Aqcoe1G214900, Aqcoe4G069600, Aqcoe2G192400, Aqcoe2G015600, Aqcoe6G194400, Aqcoe5G188100, Aqcoe7G286500,
Aqcoe5G233600, Aqcoe2G076300, Aqcoe3G119400, Aqcoe4G175300, Aqcoe1G394600, Aqcoe2G262800, Aqcoe6G265200, Aqcoe3G110200, Aqcoe1G420200, Aqcoe2G009100, Aqcoe4G219000, Aqcoe3G188500, Aqcoe3G215600, Aqcoe1G473600, Aqcoe1G440100, Aqcoe4G130000, Aqcoe1G273600, Aqcoe4G263500, Aqcoe1G194500, Aqcoe7G255900, Aqcoe3G167900, Aqcoe3G188100, Aqcoe1G291500, Aqcoe5G464400, Aqcoe3G237900,
Aqcoe1G371800, Aqcoe2G344900, Aqcoe6G285200, Aqcoe7G303200, Aqcoe5G000700, Aqcoe3G318200, Aqcoe5G350400, Aqcoe2G268600, Aqcoe6G306400, Aqcoe3G068000, Aqcoe6G137000, Aqcoe5G410700, Aqcoe5G202400, Aqcoe2G407500, Aqcoe7G309600, Aqcoe4G208600, Aqcoe5G146500, Aqcoe6G015500, Aqcoe2G114200, Aqcoe7G247300, Aqcoe1G333300, Aqcoe6G108500, Aqcoe7G413200, Aqcoe7G442200, Aqcoe5G173200,
Aqcoe2G227500, Aqcoe7G359900, Aqcoe2G134700, Aqcoe6G036400, Aqcoe4G183500, Aqcoe1G251900, Aqcoe6G090300, Aqcoe4G219200, Aqcoe1G474300, Aqcoe2G361100, Aqcoe5G010000, Aqcoe3G201300, Aqcoe5G361100, Aqcoe3G367700, Aqcoe2G184100, Aqcoe3G194700, Aqcoe6G194300, Aqcoe1G142600, Aqcoe6G040700, Aqcoe6G132800, Aqcoe4G125600, Aqcoe1G363500, Aqcoe7G298500, Aqcoe5G319400, Aqcoe5G121800,
Aqcoe5G048800, Aqcoe1G269800, Aqcoe7G143700, Aqcoe5G201500, Aqcoe2G297500, Aqcoe4G007700, Aqcoe2G195000, Aqcoe7G151800, Aqcoe6G103200, Aqcoe1G208100, Aqcoe5G188400, Aqcoe6G086600, Aqcoe7G419000, Aqcoe1G172100, Aqcoe4G263300, Aqcoe3G380000, Aqcoe2G224500, Aqcoe1G411900, Aqcoe7G090300, Aqcoe3G296700, Aqcoe1G109100, Aqcoe3G341800, Aqcoe3G391600, Aqcoe1G184500, Aqcoe5G105000,
Aqcoe7G414300, Aqcoe6G165000, Aqcoe7G418900, Aqcoe6G030800, Aqcoe5G079700, Aqcoe1G301600, Aqcoe3G021300, Aqcoe3G377900, Aqcoe5G477300, Aqcoe7G399800, Aqcoe5G080900, Aqcoe7G254100, Aqcoe2G306500, Aqcoe3G040800, Aqcoe7G269600, Aqcoe3G094100, Aqcoe2G381000, Aqcoe3G093500, Aqcoe3G173500, Aqcoe6G224200, Aqcoe5G375300, Aqcoe7G130200, Aqcoe5G388100, Aqcoe2G048000, Aqcoe1G280300,
Aqcoe6G318700, Aqcoe5G032100, Aqcoe6G112000, Aqcoe1G001400, Aqcoe3G130600, Aqcoe7G205900, Aqcoe5G247900, Aqcoe6G008300, Aqcoe5G266000, Aqcoe2G185000, Aqcoe5G467900, Aqcoe4G280500, Aqcoe3G160300, Aqcoe2G113600, Aqcoe2G415600, Aqcoe1G460700, Aqcoe7G133800, Aqcoe5G149200, Aqcoe1G080800, Aqcoe3G024300, Aqcoe5G289800, Aqcoe5G105900, Aqcoe6G086500, Aqcoe7G139700, Aqcoe5G282300,
Aqcoe5G024400, Aqcoe3G101600, Aqcoe6G316900, Aqcoe5G044800, Aqcoe1G077100, Aqcoe5G416600, Aqcoe3G208300, Aqcoe3G181700, Aqcoe2G224400, Aqcoe2G260900, Aqcoe2G033200, Aqcoe1G502800, Aqcoe2G053900, Aqcoe7G031500, Aqcoe5G427200, Aqcoe6G279100, Aqcoe7G296300, Aqcoe7G247100, Aqcoe3G179300, Aqcoe1G067000, Aqcoe3G206100, Aqcoe7G062300, Aqcoe2G089500, Aqcoe6G016600, Aqcoe7G074800,
Aqcoe3G127900, Aqcoe1G161200, Aqcoe6G313800, Aqcoe1G143200, Aqcoe5G126800, Aqcoe7G107100, Aqcoe7G024800, Aqcoe7G121900, Aqcoe2G011800, Aqcoe6G077300, Aqcoe7G029300, Aqcoe3G027300, Aqcoe2G343600, Aqcoe7G174200, Aqcoe6G213200, Aqcoe2G157000, Aqcoe3G163400, Aqcoe3G356200, Aqcoe5G230800, Aqcoe7G239500, Aqcoe6G328300, Aqcoe7G298600, Aqcoe3G098300, Aqcoe0017s0005, Aqcoe3G257600,
Aqcoe2G414300, Aqcoe1G055300, Aqcoe3G442400, Aqcoe7G001600, Aqcoe7G442900, Aqcoe5G332200, Aqcoe4G169100, Aqcoe5G062100, Aqcoe7G151400, Aqcoe1G094700, Aqcoe1G138300, Aqcoe3G366800, Aqcoe3G330000, Aqcoe5G230900, Aqcoe5G296300, Aqcoe2G102100, Aqcoe3G197500, Aqcoe6G013900, Aqcoe7G081100, Aqcoe3G423400, Aqcoe7G080700, Aqcoe6G220800, Aqcoe6G080000, Aqcoe4G239400, Aqcoe5G164900,
Aqcoe1G142300, Aqcoe2G293500, Aqcoe6G259700, Aqcoe3G098000, Aqcoe6G028000, Aqcoe6G301800, Aqcoe1G072600, Aqcoe7G177300, Aqcoe2G290500, Aqcoe2G064300, Aqcoe6G261600, Aqcoe4G202100, Aqcoe1G341800, Aqcoe6G008400, Aqcoe5G478400, Aqcoe3G095200, Aqcoe5G218700, Aqcoe3G292500, Aqcoe7G365800, Aqcoe6G264000, Aqcoe3G207500, Aqcoe7G182200, Aqcoe2G381800, Aqcoe1G342200, Aqcoe6G289800,
Aqcoe6G280200, Aqcoe7G215500, Aqcoe2G237400, Aqcoe6G303600, Aqcoe1G062100, Aqcoe1G081000, Aqcoe1G222200, Aqcoe4G242800, Aqcoe4G178000, Aqcoe0084s0003, Aqcoe7G213000, Aqcoe5G122900, Aqcoe6G136600, Aqcoe3G239800, Aqcoe1G328300, Aqcoe3G069500, Aqcoe6G279300, Aqcoe5G265900, Aqcoe1G323500, Aqcoe1G322100, Aqcoe1G198300, Aqcoe6G326200, Aqcoe5G180900, Aqcoe6G296200, Aqcoe6G214000,
Aqcoe2G320400, Aqcoe2G421600, Aqcoe2G197200, Aqcoe7G243600, Aqcoe2G250100, Aqcoe3G159900, Aqcoe3G322100, Aqcoe7G343800, Aqcoe7G409300, Aqcoe6G251000, Aqcoe3G322200, Aqcoe4G022600, Aqcoe5G272200, Aqcoe7G222200, Aqcoe2G236500, Aqcoe3G012900, Aqcoe6G250700, Aqcoe3G273600, Aqcoe2G026300, Aqcoe5G075800, Aqcoe7G075300, Aqcoe5G234500, Aqcoe0079s0002, Aqcoe4G235200, Aqcoe1G294100,
Aqcoe6G023200, Aqcoe6G061800, Aqcoe7G383100, Aqcoe1G070600, Aqcoe1G008500, Aqcoe2G034400, Aqcoe3G010000, Aqcoe5G207400, Aqcoe3G135400, Aqcoe4G133600, Aqcoe5G029900, Aqcoe1G166700, Aqcoe5G472900, Aqcoe4G200100, Aqcoe6G328600, Aqcoe2G434400, Aqcoe1G234200, Aqcoe7G107000, Aqcoe4G091900, Aqcoe2G058700, Aqcoe1G026200, Aqcoe6G301400, Aqcoe5G021700, Aqcoe5G030000, Aqcoe3G437000,
Aqcoe4G032500, Aqcoe5G098500, Aqcoe3G279300, Aqcoe1G005900, Aqcoe3G194500, Aqcoe4G183900, Aqcoe5G194600, Aqcoe3G322000, Aqcoe1G474000, Aqcoe3G255600, Aqcoe7G143600, Aqcoe7G006100, Aqcoe3G437400, Aqcoe4G297100, Aqcoe6G008800, Aqcoe3G158900, Aqcoe1146s0001, Aqcoe2G407000, Aqcoe2G390800, Aqcoe3G365400, Aqcoe1G367000, Aqcoe7G248800, Aqcoe7G091500, Aqcoe2G431600, Aqcoe7G111500,
Aqcoe7G063200, Aqcoe1G357000, Aqcoe4G170300, Aqcoe6G273300, Aqcoe3G442300, Aqcoe3G397900, Aqcoe2G010200, Aqcoe7G041500, Aqcoe3G188900, Aqcoe6G020400, Aqcoe6G055000, Aqcoe2G195800, Aqcoe5G363500, Aqcoe6G263300, Aqcoe2G438600, Aqcoe6G313500, Aqcoe7G231500, Aqcoe3G365000, Aqcoe4G128700, Aqcoe2G258600, Aqcoe4G152900, Aqcoe6G288600, Aqcoe2G306700, Aqcoe6G108100, Aqcoe5G107300,
Aqcoe7G391400, Aqcoe1G174200, Aqcoe3G079900, Aqcoe2G422000, Aqcoe5G471700, Aqcoe6G056000, Aqcoe3G069700, Aqcoe1G284000, Aqcoe5G026300, Aqcoe1G109000, Aqcoe5G006000, Aqcoe4G128300, Aqcoe2G145400, Aqcoe1G113800, Aqcoe5G117800, Aqcoe1G299600, Aqcoe7G036100, Aqcoe1G107300, Aqcoe6G246000, Aqcoe5G358400, Aqcoe4G107400, Aqcoe1G058200, Aqcoe2G338900, Aqcoe4G070400, Aqcoe4G270000,
Aqcoe1G497800, Aqcoe5G472800, Aqcoe2G180400, Aqcoe1G280400, Aqcoe3G060600, Aqcoe1G002900, Aqcoe6G111500, Aqcoe5G003700, Aqcoe7G186600, Aqcoe4G198800, Aqcoe6G050200, Aqcoe2G284400, Aqcoe5G285900, Aqcoe3G120000, Aqcoe1G331400, Aqcoe1G246700, Aqcoe3G108800, Aqcoe7G005800, Aqcoe5G375900, Aqcoe1G296400, Aqcoe2G159400, Aqcoe3G144800, Aqcoe2G060900, Aqcoe1G156200, Aqcoe7G221900,
Aqcoe1G423700, Aqcoe1G028100, Aqcoe4G242900, Aqcoe6G284300, Aqcoe6G297500, Aqcoe5G458100, Aqcoe7G372900, Aqcoe5G455300, Aqcoe6G262700, Aqcoe4G231700, Aqcoe1G358200, Aqcoe4G217600, Aqcoe7G075600, Aqcoe6G310600, Aqcoe2G320900, Aqcoe2G367300, Aqcoe3G306700, Aqcoe3G012700, Aqcoe7G369500, Aqcoe6G183800, Aqcoe7G255500, Aqcoe5G040100, Aqcoe7G190900, Aqcoe1G410700, Aqcoe3G108700,
Aqcoe7G117100, Aqcoe2G355200, Aqcoe2G044900, Aqcoe4G310500, Aqcoe7G309500, Aqcoe6G129000, Aqcoe6G307300, Aqcoe1G282700, Aqcoe6G003600, Aqcoe1G355000, Aqcoe1G236500, Aqcoe5G192300, Aqcoe4G046200, Aqcoe3G108600, Aqcoe4G302000, Aqcoe3G368200, Aqcoe1G484700, Aqcoe2G136600, Aqcoe5G171000, Aqcoe5G145500, Aqcoe3G416300, Aqcoe2G399700, Aqcoe7G001500, Aqcoe3G195300, Aqcoe1G254200,
Aqcoe1G410600, Aqcoe5G049400, Aqcoe3G079800, Aqcoe5G155700, Aqcoe3G358400, Aqcoe6G122400, Aqcoe1G156000, Aqcoe5G360200, Aqcoe3G400700, Aqcoe2G248200, Aqcoe4G009900, Aqcoe1G437300, Aqcoe6G173300, Aqcoe5G372500, Aqcoe5G220200, Aqcoe3G203700, Aqcoe6G037400, Aqcoe2G017100, Aqcoe7G250800, Aqcoe1G486000, Aqcoe6G115200, Aqcoe5G248000, Aqcoe3G243200, Aqcoe2G367400, Aqcoe4G154300,
Aqcoe1G080200, Aqcoe7G005700, Aqcoe7G245300, Aqcoe7G244800, Aqcoe5G147500, Aqcoe4G070700, Aqcoe6G176200, Aqcoe3G200700, Aqcoe4G072600, Aqcoe6G305800, Aqcoe3G225800, Aqcoe6G247300, Aqcoe2G385100, Aqcoe7G304800, Aqcoe1G472100, Aqcoe7G124400, Aqcoe2G102000, Aqcoe5G463400, Aqcoe4G262700, Aqcoe3G283400, Aqcoe5G000400, Aqcoe3G293000, Aqcoe1G370800, Aqcoe6G095500, Aqcoe5G146700,
Aqcoe5G195500, Aqcoe6G003900, Aqcoe7G263200, Aqcoe3G123600, Aqcoe6G095600, Aqcoe1G250800, Aqcoe4G257900, Aqcoe3G020100, Aqcoe5G090500, Aqcoe5G361200, Aqcoe1G156100, Aqcoe2G023200, Aqcoe4G092000, Aqcoe1G416000, Aqcoe7G231600, Aqcoe1G363600, Aqcoe5G039500, Aqcoe6G200700, Aqcoe2G163500, Aqcoe7G179900, Aqcoe6G257800, Aqcoe3G295000, Aqcoe5G055700, Aqcoe1G085000, Aqcoe1G496700,
Aqcoe1G161300, Aqcoe5G233000, Aqcoe7G227500, Aqcoe2G438100, Aqcoe1G155300, Aqcoe6G192400, Aqcoe7G088600, Aqcoe3G344200, Aqcoe6G240900, Aqcoe7G183100, Aqcoe5G054500, Aqcoe2G211800, Aqcoe1G023400, Aqcoe4G018800, Aqcoe6G280700, Aqcoe5G103600, Aqcoe5G262200, Aqcoe5G087100, Aqcoe7G084600, Aqcoe5G294000, Aqcoe1G205200, Aqcoe2G191500, Aqcoe3G273200, Aqcoe5G268600, Aqcoe4G020000,
Aqcoe5G123300, Aqcoe5G296800, Aqcoe0088s0003, Aqcoe1G257700, Aqcoe2G308700, Aqcoe4G240900, Aqcoe2G388300, Aqcoe7G390500, Aqcoe1G113900, Aqcoe6G326100, Aqcoe5G354100, Aqcoe3G442900, Aqcoe4G150700, Aqcoe2G411000, Aqcoe2G350200, Aqcoe1G429200, Aqcoe6G293600, Aqcoe2G012600, Aqcoe6G094200, Aqcoe3G258400, Aqcoe2G131900, Aqcoe7G186200, Aqcoe3G076000, Aqcoe6G214200, Aqcoe3G419700,
Aqcoe5G346600, Aqcoe2G095200, Aqcoe6G248600, Aqcoe6G018000, Aqcoe2G148700, Aqcoe3G105400, Aqcoe7G332100, Aqcoe7G131200, Aqcoe3G165700, Aqcoe5G020100, Aqcoe2G235700, Aqcoe3G061300, Aqcoe7G187600, Aqcoe5G000800, Aqcoe2G360700, Aqcoe2G245300, Aqcoe4G030000, Aqcoe5G253900, Aqcoe4G238500, Aqcoe6G209500, Aqcoe7G217000, Aqcoe7G289700, Aqcoe7G416400, Aqcoe1062s0001, Aqcoe2G109600,
Aqcoe7G252000, Aqcoe1G117200, Aqcoe4G229100, Aqcoe3G149300, Aqcoe2G150700, Aqcoe2G317800, Aqcoe1G260000, Aqcoe6G062900, Aqcoe3G279400, Aqcoe7G214400, Aqcoe5G329700, Aqcoe2G234000, Aqcoe6G037600, Aqcoe3G297500, Aqcoe4G207800, Aqcoe2G392700, Aqcoe7G273300, Aqcoe7G122500, Aqcoe4G078600, Aqcoe1G000400, Aqcoe2G221600, Aqcoe2G000700, Aqcoe3G014200, Aqcoe6G265900, Aqcoe7G336300,
Aqcoe5G214100, Aqcoe5G280000, Aqcoe2G323800, Aqcoe3G092700, Aqcoe3G327900, Aqcoe5G095700, Aqcoe3G021600, Aqcoe5G087900, Aqcoe4G310600, Aqcoe2G436700, Aqcoe4G116600, Aqcoe2G167500, Aqcoe1G265500, Aqcoe1G498200, Aqcoe5G051700, Aqcoe3G211400, Aqcoe2G393400, Aqcoe6G227600, Aqcoe4G238900, Aqcoe1G292400, Aqcoe3G165900, Aqcoe3G180800, Aqcoe5G354400, Aqcoe2G042300, Aqcoe6G073300,
Aqcoe5G269800, Aqcoe1G115800, Aqcoe1G053200, Aqcoe6G301100, Aqcoe3G100900, Aqcoe2G355600, Aqcoe6G047800, Aqcoe7G151500, Aqcoe4G130800, Aqcoe1G122400, Aqcoe2G325300, Aqcoe1G345900, Aqcoe5G120000, Aqcoe3G437500, Aqcoe2G123000, Aqcoe1G428400, Aqcoe6G198700, Aqcoe3G053200, Aqcoe2G004200, Aqcoe5G214300, Aqcoe7G234900, Aqcoe2G267000, Aqcoe1G160000, Aqcoe7G387900, Aqcoe1G451000,
Aqcoe5G138800, Aqcoe1G196700, Aqcoe2G340200, Aqcoe7G325200, Aqcoe5G182400, Aqcoe1G407300, Aqcoe4G182300, Aqcoe2G192700, Aqcoe6G183600, Aqcoe4G139500, Aqcoe4G245200, Aqcoe5G106500, Aqcoe1G003100, Aqcoe4G138700, Aqcoe7G238900, Aqcoe7G242800, Aqcoe0016s0003, Aqcoe4G230200, Aqcoe3G107500, Aqcoe4G038800, Aqcoe6G307100, Aqcoe3G353800, Aqcoe1G208300, Aqcoe4G001700, Aqcoe7G239800,
Aqcoe1G287700, Aqcoe7G046600, Aqcoe1G203600, Aqcoe1G494900, Aqcoe3G005500, Aqcoe6G133200, Aqcoe1G309000, Aqcoe5G397300, Aqcoe6G078300, Aqcoe1G423500, Aqcoe2G324100, Aqcoe3G151400, Aqcoe7G157900

Regulon: Aqcoe4G147300 targets
